# C5-Branched dibasic acid metabolism - Acididesulfobacillus acetoxydans
KEGG pathway aacx00660
Organism: Acididesulfobacillus acetoxydans (Prokaryotes > Bacteria > Clostridia > Acididesulfobacillus)
Projected from a reference pathway through KEGG orthologs, so not all of it need apply to this organism.
Class: Metabolism > Carbohydrate metabolism

Isoleucine biosynthesis, pyruvate => 2-oxobutanoate (module M00535, partly present):
(1) Pyruvate => (R)-2-Methylmalate. Reaction R07399. No gene is listed for this step.
(2) (R)-2-Methylmalate <=> 2-Methylmaleate. (R)-2-Methylmalate <=> 2-Methylmaleate + H2O (R03896, EC 4.2.1.35). Catalysed by 3-isopropylmalate/(R)-2-methylmalate dehydratase large subunit: DEACI_1784, DEACI_2334; 3-isopropylmalate/(R)-2-methylmalate dehydratase small subunit: DEACI_2335, DEACI_1785.
(3) 2-Methylmaleate <=> D-erythro-3-Methylmalate. 2-Methylmaleate + H2O <=> D-erythro-3-Methylmalate (R03898, EC 4.2.1.35). Catalysed by 3-isopropylmalate/(R)-2-methylmalate dehydratase large subunit: DEACI_1784, DEACI_2334; 3-isopropylmalate/(R)-2-methylmalate dehydratase small subunit: DEACI_2335, DEACI_1785.
(4) D-erythro-3-Methylmalate <=> 2-Oxobutanoate. 2-Oxobutanoate + CO2 + NADH + H+ <=> D-erythro-3-Methylmalate + NAD+ (R00994, EC 1.1.1.85). Catalysed by 3-isopropylmalate dehydrogenase: DEACI_1786, DEACI_2336.

Further reactions:
  Pyruvate => (S)-2-Acetolactate. (S)-2-Acetolactate + CO2 <=> 2 Pyruvate (R00226, EC 2.2.1.6). Catalysed by acetolactate synthase I/II/III large subunit: DEACI_2331, DEACI_2360; acetolactate synthase I/III small subunit: DEACI_2332, DEACI_2361.
  L-threo-3-Methylaspartate <=> L-Glutamate (R00262, EC 5.4.99.1). Catalysed by methylaspartate mutase sigma subunit: DEACI_0131; methylaspartate mutase epsilon subunit: DEACI_0129.
  Itaconate <=> Itaconyl-CoA. ATP + Itaconate + CoA <=> ADP + Orthophosphate + Itaconyl-CoA (R02404, EC 6.2.1.5). Catalysed by succinyl-CoA synthetase alpha subunit: DEACI_2110, DEACI_3092; succinyl-CoA synthetase beta subunit: DEACI_2109, DEACI_3094.
  L-threo-3-Methylaspartate => Mesaconate. L-threo-3-Methylaspartate <=> Mesaconate + Ammonia (R03696, EC 4.3.1.2). Catalysed by methylaspartate ammonia-lyase: DEACI_0128.
